MapMan bin: RNA biosynthesis > RNA polymerase III-dependent transcription > TFIIIc transcription factor complex > promotor-binding component TFC3
Species: Selaginella moellendorffii
Database: MapMan bin assignment (PLAZA 5.0)
Identifier: 15.4.4.3
Parent bin: RNA biosynthesis > RNA polymerase III-dependent transcription > TFIIIc transcription factor complex

Genes assigned to this bin (2):
- SMO119G0293
- SMO196G0130
